A KEGG organism pathway
Organism: Lucilia sericata (common green bottle fly) (Eukaryotes > Animals > Insects > Diptera)
Genes are placed on KEGG's reference pathway by orthology. The organism may not use every step.

Reaction sequence 1:
1. Tetrahydrofolate <=> 5,10-Methylenetetrahydrofolate. 5,10-Methylenetetrahydrofolate + Glycine + H2O <=> Tetrahydrofolate + L-Serine (R00945, EC 2.1.2.1). Catalysed by glycine hydroxymethyltransferase: Shmt (119605479).
2. 5,10-Methylenetetrahydrofolate <=> 5,10-Methenyltetrahydrofolate. 5,10-Methylenetetrahydrofolate + NADP+ <=> 5,10-Methenyltetrahydrofolate + NADPH (R01220, EC 1.5.1.5). Catalysed by methylenetetrahydrofolate dehydrogenase (NADP+) / methenyltetrahydrofolate cyclohydrolase / formyltetrahydrofolate synthetase: pug (119609022). Alternatively: 5,10-Methylenetetrahydrofolate + NAD+ <=> 5,10-Methenyltetrahydrofolate + NADH (R01218, EC 1.5.1.15). Catalysed by methylenetetrahydrofolate dehydrogenase(NAD+) / 5,10-methenyltetrahydrofolate cyclohydrolase: Nmdmc (119605799).
3. 5,10-Methenyltetrahydrofolate <=> 10-Formyltetrahydrofolate. 5,10-Methenyltetrahydrofolate + H2O <=> 10-Formyltetrahydrofolate + H+ (R01655, EC 3.5.4.9). Catalysed by methylenetetrahydrofolate dehydrogenase (NADP+) / methenyltetrahydrofolate cyclohydrolase / formyltetrahydrofolate synthetase: pug; methylenetetrahydrofolate dehydrogenase(NAD+) / 5,10-methenyltetrahydrofolate cyclohydrolase: Nmdmc.
4. 10-Formyltetrahydrofolate <=> Tetrahydrofolate. Tetrahydrofolate + Formate + ATP <=> ADP + Orthophosphate + 10-Formyltetrahydrofolate (R00943, EC 6.3.4.3). Catalysed by methylenetetrahydrofolate dehydrogenase (NADP+) / methenyltetrahydrofolate cyclohydrolase / formyltetrahydrofolate synthetase: pug.

Reaction sequence 2 (genes listed for only part of it):
1. L-Methionine => S-Adenosyl-L-methionine. Orthophosphate + Diphosphate + S-Adenosyl-L-methionine <=> ATP + L-Methionine + H2O (R00177, EC 2.5.1.6). Catalysed by S-adenosylmethionine synthetase: Sam-S (119607988), 119615285.
2. S-Adenosyl-L-methionine => S-Adenosyl-L-homocysteine. Reaction R04858. No gene is listed for this step.
3. S-Adenosyl-L-homocysteine => L-Homocysteine. S-Adenosyl-L-homocysteine + H2O <=> Adenosine + L-Homocysteine (R00192, EC 3.13.2.1). Catalysed by adenosylhomocysteinase: 119600192, AhcyL1 (119606247), 119612825, 119614554.
4. L-Serine + L-Homocysteine => L-Cystathionine. L-Serine + L-Homocysteine <=> L-Cystathionine + H2O (R01290, EC 4.2.1.22). Catalysed by cystathionine beta-synthase: 119612368.

Further reactions:
- Sarcosine => Glycine. Sarcosine + Tetrahydrofolate + Electron-transferring flavoprotein <=> Glycine + 5,10-Methylenetetrahydrofolate + Reduced electron-transferring flavoprotein (R00611, EC 1.5.8.3). Catalysed by sarcosine dehydrogenase: 119613729, Sardh (119614622).
- L-Cystathionine => L-Cysteine. L-Cystathionine + H2O <=> L-Cysteine + Ammonia + 2-Oxobutanoate (R01001, EC 4.4.1.1). Catalysed by cystathionine gamma-lyase: Cth (119599705).
- Betaine aldehyde => Betaine. Betaine aldehyde + NAD+ + H2O <=> Betaine + NADH + 2 H+ (R02565, EC 1.2.1.8). Catalysed by aldehyde dehydrogenase family 7 member A1: Aldh7A1 (119613327).
- Betaine aldehyde => Betaine. Betaine aldehyde + NADP+ + H2O <=> Betaine + NADPH + 2 H+ (R02566, EC 1.2.1.8). Catalysed by aldehyde dehydrogenase family 7 member A1: Aldh7A1.
- Tetrahydrofolate <=> 5,10-Methylenetetrahydrofolate. [Protein]-S8-aminomethyldihydrolipoyllysine + Tetrahydrofolate <=> Dihydrolipoylprotein + 5,10-Methylenetetrahydrofolate + Ammonia (R04125, EC 2.1.2.10). Catalysed by glycine cleavage system T protein (aminomethyltransferase): 119608908.
- 5,10-Methylenetetrahydrofolate <=> Dihydrofolate. dUMP + 5,10-Methylenetetrahydrofolate <=> Dihydrofolate + dTMP (R02101, EC 2.1.1.45). Catalysed by thymidylate synthase: 119609764.
- Dihydrofolate <=> Tetrahydrofolate. Tetrahydrofolate + NAD+ <=> Dihydrofolate + NADH + H+ (R00936, EC 1.5.1.3). Catalysed by dihydrofolate reductase: Dhfr (119606126).
- Dihydrofolate <=> Tetrahydrofolate. Tetrahydrofolate + NADP+ <=> Dihydrofolate + NADPH + H+ (R00939, EC 1.5.1.3). Catalysed by dihydrofolate reductase: Dhfr.
- 5,10-Methenyltetrahydrofolate => Folinic acid. Folinic acid <=> 5,10-Methenyltetrahydrofolate + H2O (R02300, EC 2.1.2.10). Catalysed by glycine cleavage system T protein (aminomethyltransferase): 119608908.
- Folinic acid => 5,10-Methenyltetrahydrofolate. ATP + Folinic acid + H+ <=> ADP + Orthophosphate + 5,10-Methenyltetrahydrofolate (R02301, EC 6.3.3.2). Catalysed by 5-formyltetrahydrofolate cyclo-ligase: Mthfs (119613674).
- 5,10-Methenyltetrahydrofolate => Tetrahydrofolate. 5'-Phosphoribosylglycinamide + 5,10-Methenyltetrahydrofolate + H2O <=> 5'-Phosphoribosyl-N-formylglycinamide + Tetrahydrofolate (R04326, EC 2.1.2.2). Catalysed by phosphoribosylamine--glycine ligase / phosphoribosylglycinamide formyltransferase / phosphoribosylformylglycinamidine cyclo-ligase: Gart (119602312).
- 10-Formyltetrahydrofolate => Tetrahydrofolate. 10-Formyltetrahydrofolate + NADP+ + H2O <=> Tetrahydrofolate + CO2 + NADPH + H+ (R00941, EC 1.5.1.6). Catalysed by formyltetrahydrofolate dehydrogenase: 119609785.
- 10-Formyltetrahydrofolate <=> Tetrahydrofolate. 10-Formyltetrahydrofolate + 5'-Phosphoribosylglycinamide <=> Tetrahydrofolate + 5'-Phosphoribosyl-N-formylglycinamide (R04325, EC 2.1.2.2). Catalysed by phosphoribosylamine--glycine ligase / phosphoribosylglycinamide formyltransferase / phosphoribosylformylglycinamidine cyclo-ligase: Gart.
- 10-Formyltetrahydrofolate <=> Tetrahydrofolate. 10-Formyltetrahydrofolate + 1-(5'-Phosphoribosyl)-5-amino-4-imidazolecarboxamide <=> Tetrahydrofolate + 1-(5'-Phosphoribosyl)-5-formamido-4-imidazolecarboxamide (R04560, EC 2.1.2.3). Catalysed by phosphoribosylaminoimidazolecarboxamide formyltransferase / IMP cyclohydrolase: 119600937.
- Glycine + S-Adenosyl-L-methionine => Sarcosine + S-Adenosyl-L-homocysteine. S-Adenosyl-L-methionine + Glycine <=> S-Adenosyl-L-homocysteine + Sarcosine (R00367, EC 2.1.1.20). Catalysed by glycine N-methyltransferase: 119605752.
- L-Homocysteine => L-Methionine. S-Methyl-L-methionine + L-Homocysteine <=> 2 L-Methionine (R11063, EC 2.1.1.10). Catalysed by homocysteine S-methyltransferase: 119611228, 119611229.
- Folate => Tetrahydrofolate. Tetrahydrofolate + 2 NAD+ <=> Folate + 2 NADH + 2 H+ (R00937, EC 1.5.1.3). Catalysed by dihydrofolate reductase: Dhfr.
- Folate => Tetrahydrofolate. Tetrahydrofolate + 2 NADP+ <=> Folate + 2 NADPH + 2 H+ (R00940, EC 1.5.1.3). Catalysed by dihydrofolate reductase: Dhfr.
- Folate <=> Dihydrofolate. Dihydrofolate + NAD+ <=> Folate + NADH + H+ (R02235, EC 1.5.1.3). Catalysed by dihydrofolate reductase: Dhfr.
- Folate <=> Dihydrofolate. Dihydrofolate + NADP+ <=> Folate + NADPH + H+ (R02236, EC 1.5.1.3). Catalysed by dihydrofolate reductase: Dhfr.

Other genes on the map:
- 119616001: glycine dehydrogenase (decarboxylating), mitochondrial [K00281; EC 1.4.4.2]
- 119612868: dihydrolipoyl dehydrogenase, mitochondrial-like [K00382; EC 1.8.1.4]
- 119613453: dihydrolipoyl dehydrogenase, mitochondrial-like [K00382; EC 1.8.1.4]
- ppl (119602832): glycine cleavage system H protein, mitochondrial [K02437]

The pathway described above: One carbon pool by folate - Lucilia sericata (common green bottle fly)
KEGG pathway lsq00670
Class: Metabolism > Metabolism of cofactors and vitamins

Modules complete in this genome:
- Methionine degradation (M00035)
- C1-unit interconversion, eukaryotes (M00141)
- Cysteine biosynthesis, homocysteine + serine => cysteine (M00338)
- Glycine cleavage system (M00621)
